Organism: Corynebacterium pyruviciproducens ATCC BAA-1742. Proteins placed by automatic annotation (unreviewed entries).

Member: D-alanine--D-alanine ligase (EC 6.3.2.4). Genes: ddl (HMPREF1219_00435, S2ZKG5)
  2 D-alanine + ATP = D-alanyl-D-alanine + ADP + phosphate + H(+) [RHEA:11224]
Member: UDP-N-acetylmuramate dehydrogenase (EC 1.3.1.98). Genes: murB (HMPREF1219_02326, S2ZV30)
  UDP-N-acetyl-alpha-D-muramate + NADP(+) = UDP-N-acetyl-3-O-(1-carboxyvinyl)-alpha-D-glucosamine + NADPH + H(+) [RHEA:12248]
Member: glutamate racemase (EC 5.1.1.3). Genes: murI (HMPREF1219_01261, S2ZZ64)
  L-glutamate = D-glutamate [RHEA:12813]
Member: UDP-N-acetylmuramoyl-L-alanine--D-glutamate ligase (EC 6.3.2.9). Genes: murD (HMPREF1219_00957, S2ZIV6)
  UDP-N-acetyl-alpha-D-muramoyl-L-alanine + D-glutamate + ATP = UDP-N-acetyl-alpha-D-muramoyl-L-alanyl-D-glutamate + ADP + phosphate + H(+) [RHEA:16429]
Member: UDP-N-acetylglucosamine 1-carboxyvinyltransferase (EC 2.5.1.7). Genes: murA (HMPREF1219_01346, S2ZGK0)
  phosphoenolpyruvate + UDP-N-acetyl-alpha-D-glucosamine = UDP-N-acetyl-3-O-(1-carboxyvinyl)-alpha-D-glucosamine + phosphate [RHEA:18681]
Member: UDP-N-acetylmuramate--L-alanine ligase (EC 6.3.2.8). Genes: murC (HMPREF1219_00954, S3A102)
  UDP-N-acetyl-alpha-D-muramate + L-alanine + ATP = UDP-N-acetyl-alpha-D-muramoyl-L-alanine + ADP + phosphate + H(+) [RHEA:23372]
Member: UDP-N-acetylmuramoyl-L-alanyl-D-glutamate--2,6-diaminopimelate ligase (EC 6.3.2.13). Genes: murE (HMPREF1219_00960, S2Z6Y1)
  UDP-N-acetyl-alpha-D-muramoyl-L-alanyl-D-glutamate + meso-2,6-diaminopimelate + ATP = UDP-N-acetyl-alpha-D-muramoyl-L-alanyl-gamma-D-glutamyl-meso-2,6-diaminopimelate + ADP + phosphate + H(+) [RHEA:23676]
Member: peptidoglycan glycosyltransferase (EC 2.4.99.28). Genes: HMPREF1219_00956 (S2Z0H4)
  [GlcNAc-(1->4)-Mur2Ac(oyl-L-Ala-gamma-D-Glu-L-Lys-D-Ala-D-Ala)](n)-di-trans,octa-cis-undecaprenyl diphosphate + beta-D-GlcNAc-(1->4)-Mur2Ac(oyl-L-Ala-gamma-D-Glu-L-Lys-D-Ala-D-Ala)-di-trans,octa-cis-undecaprenyl diphosphate = [GlcNAc-(1->4)-Mur2Ac(oyl-L-Ala-gamma-D-Glu-L-Lys-D-Ala-D-Ala)](n+1)-di-trans,octa-cis-undecaprenyl diphosphate + di-trans,octa-cis-undecaprenyl diphosphate + H(+) [RHEA:23708]
Member: UDP-N-acetylmuramoyl-tripeptide--D-alanyl-D-alanine ligase (EC 6.3.2.10). Genes: murF (HMPREF1219_00959, S3A110)
  D-alanyl-D-alanine + UDP-N-acetyl-alpha-D-muramoyl-L-alanyl-gamma-D-glutamyl-meso-2,6-diaminopimelate + ATP = UDP-N-acetyl-alpha-D-muramoyl-L-alanyl-gamma-D-glutamyl-meso-2,6-diaminopimeloyl-D-alanyl-D-alanine + ADP + phosphate + H(+) [RHEA:28374]
Member: phospho-N-acetylmuramoyl-pentapeptide-transferase (EC 2.7.8.13). Genes: mraY (HMPREF1219_00958, S2Z062)
  UDP-N-acetyl-alpha-D-muramoyl-L-alanyl-gamma-D-glutamyl-meso-2,6-diaminopimeloyl-D-alanyl-D-alanine + di-trans,octa-cis-undecaprenyl phosphate = di-trans,octa-cis-undecaprenyl diphospho-N-acetyl-alpha-D-muramoyl-L-alanyl-D-glutamyl-meso-2,6-diaminopimeloyl-D-alanyl-D-alanine + UMP [RHEA:28386]
Member: undecaprenyldiphospho-muramoylpentapeptide beta-N-acetylglucosaminyltransferase (EC 2.4.1.227). Genes: murG (HMPREF1219_00955, S2Z6X5)
  di-trans,octa-cis-undecaprenyl diphospho-N-acetyl-alpha-D-muramoyl-L-alanyl-D-glutamyl-meso-2,6-diaminopimeloyl-D-alanyl-D-alanine + UDP-N-acetyl-alpha-D-glucosamine = di-trans,octa-cis-undecaprenyl diphospho-[N-acetyl-alpha-D-glucosaminyl-(1->4)]-N-acetyl-alpha-D-muramoyl-L-alanyl-D-glutamyl-meso-2,6-diaminopimeloyl-D-alanyl-D-alanine + UDP + H(+) [RHEA:31227]
Member: lipid II isoglutaminyl synthase (glutamine-hydrolyzing) (EC 6.3.5.13); glutaminase (EC 3.5.1.2). Genes: gatD (HMPREF1219_02417, S2YUD1)
  beta-D-GlcNAc-(1->4)-Mur2Ac(oyl-L-Ala-gamma-D-Glu-L-Lys-D-Ala-D-Ala)-di-trans,octa-cis-undecaprenyl diphosphate + L-glutamine + ATP + H2O = beta-D-GlcNAc-(1->4)-Mur2Ac(oyl-L-Ala-D-isoglutaminyl-L-Lys-D-Ala-D-Ala)-di-trans,octa-cis-undecaprenyl diphosphate + L-glutamate + ADP + phosphate + H(+) [RHEA:57928]
  L-glutamine + H2O = L-glutamate + NH4(+) [RHEA:15889]
Member: lipid II isoglutaminyl synthase (glutamine-hydrolyzing) (EC 6.3.5.13). Genes: murT (HMPREF1219_02416, S2ZDE6)
  beta-D-GlcNAc-(1->4)-Mur2Ac(oyl-L-Ala-gamma-D-Glu-L-Lys-D-Ala-D-Ala)-di-trans,octa-cis-undecaprenyl diphosphate + L-glutamine + ATP + H2O = beta-D-GlcNAc-(1->4)-Mur2Ac(oyl-L-Ala-D-isoglutaminyl-L-Lys-D-Ala-D-Ala)-di-trans,octa-cis-undecaprenyl diphosphate + L-glutamate + ADP + phosphate + H(+) [RHEA:57928]
  beta-D-GlcNAc-(1->4)-Mur2Ac(oyl-L-Ala-gamma-D-Glu-L-Lys-D-Ala-D-Ala)-di-trans,octa-cis-undecaprenyl diphosphate + ATP = beta-D-GlcNAc-(1->4)-Mur2Ac(oyl-L-Ala-gamma-D-O-P-Glu-L-Lys-D-Ala-D-Ala)-di-trans,octa-cis-undecaprenyl diphosphate + ADP [RHEA:59488]
  beta-D-GlcNAc-(1->4)-Mur2Ac(oyl-L-Ala-gamma-D-O-P-Glu-L-Lys-D-Ala-D-Ala)-di-trans,octa-cis-undecaprenyl diphosphate + NH4(+) = beta-D-GlcNAc-(1->4)-Mur2Ac(oyl-L-Ala-D-isoglutaminyl-L-Lys-D-Ala-D-Ala)-di-trans,octa-cis-undecaprenyl diphosphate + phosphate + H(+) [RHEA:57932]
Other members. Genes: HMPREF1219_02206 (S2YTR3), HMPREF1219_01239 (S2ZZ50)

Pathway: peptidoglycan biosynthesis (cell wall biogenesis) in Corynebacterium pyruviciproducens ATCC BAA-1742.
